tRNA modification in Jeongeupia USM3

Genome GCF_001808185.1 (Betaproteobacteria); 40 of 67 orthologous groups present.

- DusA, tRNA-dihydrouridine synthase (COG0042; EC 1.3.1.91): BJP62_RS02335 (WP_070526093.1, 314 aa), BJP62_RS08435 (WP_083300795.1, 333 aa), BJP62_RS13870 (WP_070530491.1, 340 aa)
  (1) 5,6-dihydrouridine(20) in tRNA + NADP(+) = uridine(20) in tRNA + NADPH + H(+). (2) 5,6-dihydrouridine(20) in tRNA + NAD(+) = uridine(20) in tRNA + NADH + H(+)
- MiaA, tRNA A37 N6-isopentenylltransferase MiaA (COG0324; EC 2.5.1.75): BJP62_RS14695 (WP_070530777.1, 310 aa)
  adenosine(37) in tRNA + dimethylallyl diphosphate = N(6)-dimethylallyladenosine(37) in tRNA + diphosphate
- MiaB, tRNA A37 methylthiotransferase MiaB (COG0621; EC 2.8.4.3): BJP62_RS03060 (WP_070526380.1, 440 aa), BJP62_RS09100 (WP_083300810.1, 454 aa)
  N(6)-dimethylallyladenosine(37) in tRNA + (sulfur carrier)-SH + AH2 + 2 S-adenosyl-L-methionine = 2-methylsulfanyl-N(6)-dimethylallyladenosine(37) in tRNA + (sulfur carrier)-H + 5'-deoxyadenosine + L-methionine + A + S-adenosyl-L-homocysteine + 2 H(+)
- TsaB, tRNA A37 threonylcarbamoyladenosine modification protein TsaB (COG1214): BJP62_RS17510 (WP_070531954.1, 226 aa)
- TsaC, tRNA A37 threonylcarbamoyladenosine synthetase subunit TsaC/SUA5/YrdC (COG0009; EC 2.7.7.87): BJP62_RS02695 (WP_070526209.1, 208 aa), BJP62_RS03810 (WP_070532263.1, 321 aa)
  L-threonine + hydrogencarbonate + ATP = L-threonylcarbamoyladenylate + diphosphate + H2O
- TsaD, tRNA A37 threonylcarbamoyltransferase TsaD (COG0533; EC 2.3.1.234): BJP62_RS06925 (WP_070528212.1, 341 aa)
  L-threonylcarbamoyladenylate + adenosine(37) in tRNA = N(6)-L-threonylcarbamoyladenosine(37) in tRNA + AMP + H(+)
- TsaE, tRNA A37 threonylcarbamoyladenosine biosynthesis protein TsaE (COG0802): BJP62_RS07550 (WP_070528482.1, 158 aa)
- TcdA, tRNA A37 threonylcarbamoyladenosine dehydratase (COG1179): BJP62_RS03055 (WP_070532221.1, 262 aa)
- TrmB, tRNA G46 N7-methylase TrmB (COG0220; EC 2.1.1.33): BJP62_RS08370 (WP_083300794.1, 228 aa)
  guanosine(46) in tRNA + S-adenosyl-L-methionine = N(7)-methylguanosine(46) in tRNA + S-adenosyl-L-homocysteine
- TrmD, tRNA G37 N-methylase TrmD (COG0336; EC 2.1.1.228): BJP62_RS14530 (WP_070530715.1, 256 aa)
  guanosine(37) in tRNA + S-adenosyl-L-methionine = N(1)-methylguanosine(37) in tRNA + S-adenosyl-L-homocysteine + H(+)
- MnmA, tRNA U34 2-thiouridine synthase MnmA/TrmU, contains the PP-loop ATPase domain (COG0482; EC 2.8.1.13): BJP62_RS14585 (WP_070530735.1, 356 aa)
  S-sulfanyl-L-cysteinyl-[protein] + uridine(34) in tRNA + AH2 + ATP = 2-thiouridine(34) in tRNA + L-cysteinyl-[protein] + A + AMP + diphosphate + H(+)
- MnmC, tRNA U34 5-methylaminomethyl-2-thiouridine-forming methyltransferase MnmC (COG4121; EC 2.1.1.61): BJP62_RS02565 (WP_070526168.1, 643 aa)
  5-aminomethyl-2-thiouridine(34) in tRNA + S-adenosyl-L-methionine = 5-methylaminomethyl-2-thiouridine(34) in tRNA + S-adenosyl-L-homocysteine + H(+)
- MnmE, tRNA U34 5-carboxymethylaminomethyl modifying GTPase MnmE/TrmE (COG0486): BJP62_RS11050 (WP_083300869.1, 451 aa)
- MnmG, tRNA U34 5-carboxymethylaminomethyl modifying enzyme MnmG/GidA (COG0445): BJP62_RS10800 (WP_070529644.1, 634 aa)
- PcnB, tRNA nucleotidyltransferase/poly(A) polymerase (COG0617; EC 2.7.7.72): BJP62_RS08525 (WP_070528924.1, 444 aa), BJP62_RS11635 (WP_070529794.1, 404 aa)
  a tRNA precursor + 2 CTP + ATP = a tRNA with a 3' CCA end + 3 diphosphate
- QueA, S-adenosylmethionine:tRNA-ribosyltransferase-isomerase (queuine synthetase) (COG0809; EC 2.4.99.17): BJP62_RS16825 (WP_070531611.1, 348 aa)
  7-aminomethyl-7-carbaguanosine(34) in tRNA + S-adenosyl-L-methionine = epoxyqueuosine(34) in tRNA + adenine + L-methionine + 2 H(+)
- QueC, 7-cyano-7-deazaguanine synthase (queuosine biosynthesis) (COG0603; EC 6.3.4.20): BJP62_RS11680 (WP_070529803.1, 227 aa)
  7-carboxy-7-carbaguanine + NH4(+) + 2 ATP = 7-cyano-7-carbaguanine + 2 AMP + 2 diphosphate + 2 H(+)
- QueD, 6-pyruvoyl-tetrahydropterin synthase (COG0720; EC 4.1.2.50): BJP62_RS13375 (WP_070530326.1, 198 aa)
  7,8-dihydroneopterin 3'-triphosphate + H2O = 6-carboxy-5,6,7,8-tetrahydropterin + triphosphate + acetaldehyde + 2 H(+)
- QueE, 7-carboxy-7-deazaguanine synthase NrdG/QueE (COG0602; EC:4.3.99.3): BJP62_RS11690 (WP_070529804.1, 215 aa)
  6-carboxy-5,6,7,8-tetrahydropterin + H(+) = 7-carboxy-7-carbaguanine + NH4(+)
- QueFC, NADPH-dependent 7-cyano-7-deazaguanine reductase QueF, C-terminal domain (COG0780; EC 1.7.1.13): BJP62_RS02345 (WP_070526096.1, 275 aa)
  7-aminomethyl-7-carbaguanine + 2 NADP(+) = 7-cyano-7-carbaguanine + 2 NADPH + 3 H(+)
- QueG, Epoxyqueuosine reductase QueG (queuosine biosynthesis) (COG1600; EC 1.17.99.6): BJP62_RS07545 (WP_236943679.1, 362 aa)
  epoxyqueuosine(34) in tRNA + AH2 = queuosine(34) in tRNA + A + H2O
- SpoU, tRNA G18 (ribose-2'-O)-methylase SpoU (COG0566; EC 2.1.1.34): BJP62_RS02210 (WP_070526051.1, 245 aa), BJP62_RS02755 (WP_070526228.1, 263 aa)
  guanosine(18) in tRNA + S-adenosyl-L-methionine = 2'-O-methylguanosine(18) in tRNA + S-adenosyl-L-homocysteine + H(+)
- TadA, tRNA(Arg) A34 adenosine deaminase TadA (COG0590; EC 3.5.4.33): BJP62_RS02185 (WP_070526042.1, 172 aa)
  adenosine(34) in tRNA + H2O + H(+) = inosine(34) in tRNA + NH4(+)
- RluF, tRNA(Tyr)-35 pseudouridylate synthase RluF (COG1187): BJP62_RS02035 (WP_070525993.1, 366 aa), BJP62_RS12090 (WP_070529917.1, 237 aa), BJP62_RS12860 (WP_070530162.1, 243 aa), BJP62_RS14575 (WP_070530731.1, 207 aa), BJP62_RS16590 (WP_070531512.1, 244 aa)
- Tgt, Queuine/archaeosine tRNA-ribosyltransferase (COG0343; EC 2.4.2.29): BJP62_RS16840 (WP_070531619.1, 376 aa)
  7-aminomethyl-7-carbaguanine + guanosine(34) in tRNA = 7-aminomethyl-7-carbaguanosine(34) in tRNA + guanine
- Thg1, tRNA(His) 5'-end guanylyltransferase (COG4021; EC 2.7.7.79): BJP62_RS13800 (WP_070530467.1, 257 aa)
  a 5'-end ribonucleotide-tRNA(His) + GTP + ATP + H2O = a 5'-end phospho-guanosine-ribonucleotide-tRNA(His) + AMP + 2 diphosphate + H(+)
- TilS, tRNA(Ile)-lysidine synthase TilS/MesJ or tRNA-C32 2-thiocytidine synthase TtcA (COG0037; EC 6.3.4.19;EC 2.8.1.-): BJP62_RS01725 (WP_168163774.1, 418 aa), BJP62_RS09060 (WP_070529155.1, 314 aa)
  cytidine(34) in tRNA(Ile2) + L-lysine + ATP = lysidine(34) in tRNA(Ile2) + AMP + diphosphate + H(+)
- Trm4, tRNA-C34 or C48 C5-methylase Trm4/Trm9 (COG0144; EC:2.1.1.229;EC 2.1.1.-): BJP62_RS08895 (WP_070529084.1, 424 aa), BJP62_RS13075 (WP_070530232.1, 418 aa)
  5-(carboxymethyl)uridine(34) in tRNA + S-adenosyl-L-methionine = 5-(2-methoxy-2-oxoethyl)uridine(34) in tRNA + S-adenosyl-L-homocysteine
- Trm7, tRNA-C32/G34 (ribose-2'-O)-methylase Trm7 (COG0293; EC 2.1.1.205): BJP62_RS15695 (WP_070531103.1, 206 aa)
  cytidine(32)/guanosine(34) in tRNA + 2 S-adenosyl-L-methionine = 2'-O-methylcytidine(32)/2'-O-methylguanosine(34) in tRNA + 2 S-adenosyl-L-homocysteine + 2 H(+)
- TrmA, tRNA/tmRNA/rRNA uracil-C5-methylase, TrmA/RlmC/RlmD family (COG2265; EC 2.1.1.35;EC 2.1.1.189;EC 2.1.1.190): BJP62_RS06540 (WP_070528061.1, 516 aa)
  uridine(54) in tRNA + S-adenosyl-L-methionine = 5-methyluridine(54) in tRNA + S-adenosyl-L-homocysteine + H(+); uridine(747) in 23S rRNA + S-adenosyl-L-methionine = 5-methyluridine(747) in 23S rRNA + S-adenosyl-L-homocysteine + H(+); uridine(1939) in 23S rRNA + S-adenosyl-L-methionine = 5-methyluridine(1939) in 23S rRNA + S-adenosyl-L-homocysteine + H(+)
- TrmJ, tRNA-C32,U32 (ribose-2'-O)-methylase TrmJ or a related methyltransferase (COG0565; EC 2.1.1.200): BJP62_RS01550 (WP_083300629.1, 265 aa)
  (1) cytidine(32) in tRNA + S-adenosyl-L-methionine = 2'-O-methylcytidine(32) in tRNA + S-adenosyl-L-homocysteine + H(+). (2) uridine(32) in tRNA + S-adenosyl-L-methionine = 2'-O-methyluridine(32) in tRNA + S-adenosyl-L-homocysteine + H(+)
- CmoM, tRNA-U34 5-carboxymethoxyuridine methylase CmoM (COG2227; EC:2.1.1.-): BJP62_RS01815 (WP_070525911.1, 416 aa), BJP62_RS04795 (WP_070527206.1, 241 aa), BJP62_RS05980 (WP_070527766.1, 262 aa), BJP62_RS17215 (WP_070531798.1, 196 aa), BJP62_RS18070 (WP_145927178.1, 203 aa)
- TapT, tRNA-U47 aminocarboxypropyltransferase TapT (COG1187; EC:2.5.1.25): BJP62_RS02035 (WP_070525993.1, 366 aa), BJP62_RS12090 (WP_070529917.1, 237 aa), BJP62_RS12860 (WP_070530162.1, 243 aa), BJP62_RS14575 (WP_070530731.1, 207 aa), BJP62_RS16590 (WP_070531512.1, 244 aa)
  a uridine in tRNA + S-adenosyl-L-methionine = a 3-[(3S)-3-amino-3-carboxypropyl]uridine in tRNA + S-methyl-5'-thioadenosine + H(+)
- TrmL, tRNA(Leu) C34 or U34 (ribose-2'-O)-methylase TrmL, contains SPOUT domain (COG0219; EC 2.1.1.207): BJP62_RS03260 (WP_070526467.1, 154 aa)
  (1) cytidine(34) in tRNA + S-adenosyl-L-methionine = 2'-O-methylcytidine(34) in tRNA + S-adenosyl-L-homocysteine + H(+). (2) 5-carboxymethylaminomethyluridine(34) in tRNA(Leu) + S-adenosyl-L-methionine = 5-carboxymethylaminomethyl-2'-O-methyluridine(34) in tRNA(Leu) + S-adenosyl-L-homocysteine + H(+)
- TrmN6, tRNA1(Val) A37 N6-methylase TrmN6 (COG4123; EC 2.1.1.223): BJP62_RS02765 (WP_070526234.1, 239 aa), BJP62_RS15110 (WP_145927226.1, 244 aa)
  adenosine(37) in tRNA1(Val) + S-adenosyl-L-methionine = N(6)-methyladenosine(37) in tRNA1(Val) + S-adenosyl-L-homocysteine + H(+)
- TrmO, tRNA (Thr-GGU) A37 N6-methylase (COG1720; EC 2.1.1.-): BJP62_RS07460 (WP_070528436.1, 235 aa)
- Trm14, tRNA-G6 N2-methylase Trm14 (COG0116; EC 2.1.1.256): BJP62_RS09450 (WP_236943589.1, 383 aa)
  guanosine(6) in tRNA + S-adenosyl-L-methionine = N(2)-methylguanosine(6) in tRNA + S-adenosyl-L-homocysteine + H(+)
- TruA, tRNA-U38,U39,U40 pseudouridine synthase TruA (COG0101; EC 5.4.99.12): BJP62_RS01235 (WP_070525716.1, 261 aa)
  uridine(38/39/40) in tRNA = pseudouridine(38/39/40) in tRNA
- TruB, tRNA-U55 pseudouridine synthase TruB (COG0130; EC 5.4.99.25): BJP62_RS03085 (WP_070526392.1, 303 aa)
  uridine(55) in tRNA = pseudouridine(55) in tRNA
- Tyw1, Wyosine [tRNA(Phe)-imidazoG37] synthetase (COG0731; EC 4.1.3.44): BJP62_RS00970 (WP_070525628.1, 284 aa)
  N(1)-methylguanosine(37) in tRNA(Phe) + pyruvate + S-adenosyl-L-methionine = 4-demethylwyosine(37) in tRNA(Phe) + 5'-deoxyadenosine + L-methionine + CO2 + H2O
Not found in this genome: MiaE (COG4445), Bud32 (COG3642), Pcc1 (COG2892), Trm11 (COG1041), CCA1 (COG1746), Cgi121 (COG1617), Gcd14 (COG2519), Pus10 (COG1258), SEN2 (COG1676), SelU (COG2603), Tan1 (COG1818), TiaS (COG1571), TmcA (COG1444), TmcAL (COG1323), Trl1 (COG5324), Trm5 (COG2520), TrmFO (COG1206), Dcm (COG0270), CmoB (COG0500), TrmK (COG2384), TrmR (COG4122), TrmY (COG1901), Trm1 (COG1867), Trm10 (COG2419), TruD (COG0585), Tyw3 (COG1590),  (COG2117)
